Glycogen biosynthesis in Caenispirillum salinarum AK4

Class: Glycan biosynthesis. Proteins placed by automatic annotation (unreviewed entries).

Member: glucose-1-phosphate adenylyltransferase (EC 2.7.7.27). Genes: glgC (C882_0924, K9GU84), glgC (C882_0026, K9HRM1)
  alpha-D-glucose 1-phosphate + ATP + H(+) = ADP-alpha-D-glucose + diphosphate [RHEA:12120]
Member: starch synthase (EC 2.4.1.21). Genes: glgA (C882_0926, K9GVH7)
  [(1->4)-alpha-D-glucosyl](n) + ADP-alpha-D-glucose = [(1->4)-alpha-D-glucosyl](n+1) + ADP + H(+) [RHEA:18189]
Other members. Genes: glgB (C882_0988, K9GUI2)
